Citrate cycle (TCA cycle) in unclassified Alistipes (metagenomic species pangenome msp_1837)
Subsystem of Gut microbiome atlas model msp_1837, a genome-scale metabolic model of unclassified Alistipes (metagenomic species pangenome msp_1837). It holds 5 reactions.
The model file names no subsystems; reactions are grouped by the subsystem or pathway that their identifiers have in BiGG, VMH, KEGG or MetaCyc, so a group may be only a fragment of its pathway.

reaction | equation | compartment | EC | gene rule | PMID
(S)-malate:NAD+ oxidoreductase | NAD + L-Malate <-> NADH + Oxaloacetate + H+ | cytosol | 1.1.1.37 | - | -
Pyruvate:carbon-dioxide ligase (ADP-forming) | ATP + Pyruvate + H2CO3 <-> ADP + Phosphate + Oxaloacetate + H+ | cytosol | 6.4.1.1 | - | -
(S)-Malate hydro-lyase | L-Malate <-> H2O + Fumarate | cytosol | 4.2.1.2 | - | -
Succinate:ubiquinone oxidoreductase | Succinate + Q <-> Fumarate + QH2 | cytosol | 1.3.5.1 | - | -
2-oxoglutarate:ferredoxin oxidoreductase (decarboxylating) | CoA + 2-Oxoglutarate + 2 Oxidizedferredoxin -> CO2 + 2 H+ + Succinyl-CoA + 2 Reducedferredoxin | cytosol | 1.2.7.3 | - | -